One subsystem of Klebsiella_quasipneumoniae_IF2SW_P1 (RamanLab/Metabolic-Modelling-of-the-ISS-Microbiome), a genome-scale metabolic model of Klebsiella quasipneumoniae: 4 reactions.
The model file names no subsystems; reactions are grouped by the subsystem or pathway that their identifiers have in BiGG, VMH, KEGG or MetaCyc, so a group may be only a fragment of its pathway.

1. Geranyl-diphosphate:isopentenyl-diphosphate geranyltrans-transferase, EC 2.5.1.10
   PPi + Farnesyldiphosphate + H+ => Geranyldiphosphate + Isopentenyldiphosphate  (cytosol)
   Rhea 19364; KEGG R02003; MetaNetX MNXR99634

2. Undecaprenyl diphosphate synthase, EC 2.5.1.31
   Farnesyldiphosphate + 8 Isopentenyldiphosphate => Bactoprenyl diphosphate + 8 H+ + 8 PPi  (cytosol)
   Rhea 27552; KEGG R06447

3. Dimethylallyl-diphosphate:isopentenyl-diphosphate, EC 2.5.1.1
   H+ + Geranyldiphosphate + PPi => DMAPP + Isopentenyldiphosphate  (cytosol)
   Rhea 22411; KEGG R01658; MetaNetX MNXR97512

4. Isopentenyl-diphosphate delta3-delta2-isomerase, EC 5.3.3.2
   DMAPP => Isopentenyldiphosphate  (cytosol)
   Rhea 23287; KEGG R01123; MetaNetX MNXR100796

Subsystem: Terpenoid backbone biosynthesis